# RNA processing > pre-mRNA splicing > spliceosome-associated non-snRNP MOS4-associated complex (MAC) > core components > component MOS4

Organism: Aegilops tauschii
Source: MapMan bin assignment (PLAZA 5.0)

Genes assigned to this bin (1):
- AET3Gv20412500

Identifier: 16.2.5.1.1
Parent bin: RNA processing > pre-mRNA splicing > spliceosome-associated non-snRNP MOS4-associated complex (MAC) > core components
